UDP-alpha-D-glucuronate biosynthesis in Pseudarthrobacter equi

Class: Nucleotide-sugar biosynthesis. Proteins placed by automatic annotation (unreviewed entries).

Sub-pathway: UDP-alpha-D-glucuronate from UDP-alpha-D-glucose
Step 1 of 1: UDP-glucose 6-dehydrogenase (EC 1.1.1.22). Genes: SAMN04489743_1472 (A0A1H1WXF5)
  UDP-alpha-D-glucose + 2 NAD(+) + H2O = UDP-alpha-D-glucuronate + 2 NADH + 3 H(+) [RHEA:23596]
